Organism: Rattus norvegicus (translated from human by orthology)

Regulation collected from pathway and interaction resources:
- Foxp3 regulates transcription of [this gene product] [HTRIdb; PMID 20554955]
- Myc (Myc proto-oncogene protein) induces transcription of [this gene product] [ReMap, SIGNOR, TRRUST, DoRothEA confidence A; PMID 22547830]

Target: St3gal1
Identifier: A0A1W2Q5Z7